AMP biosynthesis via de novo pathway in Aspergillus bombycis

Class: Purine metabolism. Proteins placed by automatic annotation (unreviewed entries).

Sub-pathway: AMP from IMP
Step 1 of 2: adenylosuccinate synthase (EC 6.3.4.4). Genes: ABOM_005100 (A0A1F8A602)
  IMP + L-aspartate + GTP = N(6)-(1,2-dicarboxyethyl)-AMP + GDP + phosphate + 2 H(+) [RHEA:15753]
